MapMan bin: Protein modification > glycosylation > N-linked glycosylation
Species: Solanum tuberosum
Database: MapMan bin assignment (PLAZA 5.0)
Identifier: 18.1.1
Parent bin: Protein modification > glycosylation
Child terms with annotated genes: Protein modification > glycosylation > N-linked glycosylation > dolichol-phosphate biosynthesis (14); Protein modification > glycosylation > N-linked glycosylation > DPMS dolichol-phosphate-mannose synthase complex (6); Protein modification > glycosylation > N-linked glycosylation > dolichol-phosphate-glucose synthase (ALG5) (1); Protein modification > glycosylation > N-linked glycosylation > dolichol-phosphate-linked oligosaccharide precursor assembly (14); Protein modification > glycosylation > N-linked glycosylation > oligosaccharyl transferase (OST) complex (8); Protein modification > glycosylation > N-linked glycosylation > complex N-glycan maturation (11); Protein modification > glycosylation > N-linked glycosylation > paucimannosidic N-glycan formation (2)

Protein modification > glycosylation > N-linked glycosylation > dolichol-phosphate biosynthesis (14):
LOC102582972, PGSC0003DMG400006712, LOC102589990, LOC102581136, PGSC0003DMG400032086, PGSC0003DMG400030444, LOC102588038, PGSC0003DMG400019776, LOC102581469, LOC102590420, LOC102581796, PGSC0003DMG400024135, LOC102596985, LOC102597403

Protein modification > glycosylation > N-linked glycosylation > DPMS dolichol-phosphate-mannose synthase complex (6):
- LOC102584062 (dolichol phosphate-mannose biosynthesis regulatory protein-like)
- LOC102596162 (dolichol-phosphate mannosyltransferase subunit 1)
- LOC102600116 (dolichol-phosphate mannosyltransferase subunit 3)
- PGSC0003DMG400003487
- PGSC0003DMG400016734
- PGSC0003DMG400043827

Protein modification > glycosylation > N-linked glycosylation > dolichol-phosphate-glucose synthase (ALG5) (1):
LOC102582503

Protein modification > glycosylation > N-linked glycosylation > dolichol-phosphate-linked oligosaccharide precursor assembly (14):
- LOC102577504 (uncharacterized LOC102577504)
- LOC102586948 (GDP-Man:Man(3)GlcNAc(2)-PP-Dol alpha-1,2-mannosyltransferase)
- LOC102587839 (probable dolichyl pyrophosphate Glc1Man9GlcNAc2 alpha-1,3-glucosyltransferase)
- LOC102587872 (UDP-glycosyltransferase TURAN)
- LOC102596745 (UDP-N-acetylglucosamine transferase subunit ALG13 homolog)
- LOC102598887 (dol-P-Man:Man(5)GlcNAc(2)-PP-Dol alpha-1,3-mannosyltransferase)
- LOC102601270 (UDP-N-acetylglucosamine transferase subunit alg13-like)
- LOC102603181 (alpha-1,3/1,6-mannosyltransferase ALG2)
- LOC102604261 (probable dolichyl pyrophosphate Man9GlcNAc2 alpha-1,3-glucosyltransferase)
- LOC102605628 (dol-P-Man:Man(6)GlcNAc(2)-PP-Dol alpha-1,2-mannosyltransferase)
- LOC102605691 (putative Dol-P-Glc:Glc(2)Man(9)GlcNAc(2)-PP-Dol alpha-1,2-glucosyltransferase)
- PGSC0003DMG400012722
- PGSC0003DMG401007235
- PGSC0003DMG402031172

Protein modification > glycosylation > N-linked glycosylation > oligosaccharyl transferase (OST) complex (8):
- LOC102592417 (probable dolichyl-diphosphooligosaccharide--protein glycosyltransferase subunit 3B)
- LOC102583942 (dolichyl-diphosphooligosaccharide--protein glycosyltransferase subunit 1B)
- LOC102599835 (dolichyl-diphosphooligosaccharide--protein glycosyltransferase subunit STT3B)
- LOC102578938 (dolichyl-diphosphooligosaccharide--protein glycosyltransferase subunit 1A)
- PGSC0003DMG400010547
- LOC102583095 (dolichyl-diphosphooligosaccharide--protein glycosyltransferase subunit DAD1)
- PGSC0003DMG400002072
- LOC102584025 (dolichyl-diphosphooligosaccharide--protein glycosyltransferase subunit DAD1-like)

Protein modification > glycosylation > N-linked glycosylation > complex N-glycan maturation (11):
PGSC0003DMG403014680 LOC102605224 LOC102601182 LOC102594653 LOC102601829 LOC102592560 LOC102604001 LOC102596137 PGSC0003DMG402009189 LOC102590542 PGSC0003DMG402014680

Protein modification > glycosylation > N-linked glycosylation > paucimannosidic N-glycan formation (2):
- LOC102589156 (beta-hexosaminidase 2)
- LOC102599076 (beta-hexosaminidase 3)
